Terpenoid backbone biosynthesis - Aquipluma nitroreducens
KEGG pathway anf00900
Organism: Aquipluma nitroreducens (Prokaryotes > Bacteria > Bacteroidota > Aquipluma)
The steps and any description are KEGG's general ones. This genome's genes are matched to them by orthology.
Class: Metabolism > Metabolism of terpenoids and polyketides

Terpenoids, also known as isoprenoids, are a large class of natural products consisting of isoprene (C5) units. There are two biosynthetic pathways, the mevalonate pathway and the non-mevalonate pathway or the MEP/DOXP pathway, for the terpenoid building blocks: isopentenyl diphosphate (IPP) and dimethylallyl diphosphate (DMAPP). The action of prenyltransferases then generates higher-order building blocks: geranyl diphosphate (GPP), farsenyl diphosphate (FPP), and geranylgeranyl diphosphate (GGPP), which are the precursors of monoterpenoids (C10), sesquiterpenoids (C15), and diterpenoids (C20), respectively. Condensation of these building blocks gives rise to the precursors of sterols (C30) and carotenoids (C40). The MEP/DOXP pathway is absent in higher animals and fungi, but in green plants the MEP/DOXP and mevalonate pathways co-exist in separate cellular compartments. The MEP/DOXP pathway, operating in the plastids, is responsible for the formation of essential oil monoterpenes and linalyl acetate, some sesquiterpenes, diterpenes, and carotenoids and phytol. The mevalonate pathway, operating in the cytosol, gives rise to triterpenes, sterols, and most sesquiterpenes.

C5 isoprenoid biosynthesis, non-mevalonate pathway (module M00096, complete in this genome):
1. D-Glyceraldehyde 3-phosphate + Pyruvate <=> 1-Deoxy-D-xylulose 5-phosphate. Pyruvate + D-Glyceraldehyde 3-phosphate <=> 1-Deoxy-D-xylulose 5-phosphate + CO2 (R05636, EC 2.2.1.7). Catalysed by 1-deoxy-D-xylulose-5-phosphate synthase: AQPE_2241.
2. 1-Deoxy-D-xylulose 5-phosphate => 2-C-Methyl-D-erythritol 4-phosphate. 2-C-Methyl-D-erythritol 4-phosphate + NADP+ <=> 1-Deoxy-D-xylulose 5-phosphate + NADPH + H+ (R05688, EC 1.1.1.267). Catalysed by 1-deoxy-D-xylulose-5-phosphate reductoisomerase: AQPE_1751.
3. 2-C-Methyl-D-erythritol 4-phosphate => 4-(Cytidine 5'-diphospho)-2-C-methyl-D-erythritol. 2-C-Methyl-D-erythritol 4-phosphate + CTP <=> 4-(Cytidine 5'-diphospho)-2-C-methyl-D-erythritol + Diphosphate (R05633, EC 2.7.7.60). Catalysed by 2-C-methyl-D-erythritol 4-phosphate cytidylyltransferase: AQPE_2386.
4. 4-(Cytidine 5'-diphospho)-2-C-methyl-D-erythritol => 2-Phospho-4-(cytidine 5'-diphospho)-2-C-methyl-D-erythritol. 4-(Cytidine 5'-diphospho)-2-C-methyl-D-erythritol + ATP <=> 2-Phospho-4-(cytidine 5'-diphospho)-2-C-methyl-D-erythritol + ADP (R05634, EC 2.7.1.148). Catalysed by 4-diphosphocytidyl-2-C-methyl-D-erythritol kinase: AQPE_1460.
5. 2-Phospho-4-(cytidine 5'-diphospho)-2-C-methyl-D-erythritol => 2-C-Methyl-D-erythritol 2,4-cyclodiphosphate. 2-Phospho-4-(cytidine 5'-diphospho)-2-C-methyl-D-erythritol <=> 2-C-Methyl-D-erythritol 2,4-cyclodiphosphate + CMP (R05637, EC 4.6.1.12). Catalysed by 2-C-methyl-D-erythritol 2,4-cyclodiphosphate synthase: AQPE_3383.
6. 2-C-Methyl-D-erythritol 2,4-cyclodiphosphate => 1-Hydroxy-2-methyl-2-butenyl 4-diphosphate. 2-C-Methyl-D-erythritol 2,4-cyclodiphosphate + 2 Reduced ferredoxin <=> 1-Hydroxy-2-methyl-2-butenyl 4-diphosphate + H2O + 2 Oxidized ferredoxin (R08689, EC 1.17.7.1). Catalysed by (E)-4-hydroxy-3-methylbut-2-enyl-diphosphate synthase: AQPE_2184. Alternatively: 1-Hydroxy-2-methyl-2-butenyl 4-diphosphate + H2O + Oxidized flavodoxin <=> 2-C-Methyl-D-erythritol 2,4-cyclodiphosphate + Reduced flavodoxin (R10859, EC 1.17.7.3). Catalysed by (E)-4-hydroxy-3-methylbut-2-enyl-diphosphate synthase: AQPE_2184.
7. 1-Hydroxy-2-methyl-2-butenyl 4-diphosphate => Isopentenyl diphosphate. 1-Hydroxy-2-methyl-2-butenyl 4-diphosphate + 2 Reduced ferredoxin + 2 H+ <=> Isopentenyl diphosphate + 2 Oxidized ferredoxin + H2O (R05884, EC 1.17.7.4). Catalysed by 4-hydroxy-3-methylbut-2-en-1-yl diphosphate reductase: AQPE_4831.
8. Isopentenyl diphosphate <=> Dimethylallyl diphosphate (R01123, EC 5.3.3.2). Catalysed by isopentenyl-diphosphate Delta-isomerase: AQPE_1845.

C10-C20 isoprenoid biosynthesis, bacteria (module M00364, complete in this genome):
1. Dimethylallyl diphosphate + Isopentenyl diphosphate => Geranyl diphosphate. Dimethylallyl diphosphate + Isopentenyl diphosphate <=> Diphosphate + Geranyl diphosphate (R01658, EC 2.5.1.1). Catalysed by geranylgeranyl diphosphate synthase, type II: AQPE_2488.
2. Geranyl diphosphate + Isopentenyl diphosphate => trans,trans-Farnesyl diphosphate. Geranyl diphosphate + Isopentenyl diphosphate <=> Diphosphate + trans,trans-Farnesyl diphosphate (R02003, EC 2.5.1.10). Catalysed by geranylgeranyl diphosphate synthase, type II: AQPE_2488.
3. trans,trans-Farnesyl diphosphate + Isopentenyl diphosphate => Geranylgeranyl diphosphate. trans,trans-Farnesyl diphosphate + Isopentenyl diphosphate <=> Diphosphate + Geranylgeranyl diphosphate (R02061, EC 2.5.1.29). Catalysed by geranylgeranyl diphosphate synthase, type II: AQPE_2488.

Further reactions:
  (S)-3-Hydroxy-3-methylglutaryl-CoA <=> (R)-Mevalonate. (R)-Mevalonate + CoA + 2 NAD+ <=> (S)-3-Hydroxy-3-methylglutaryl-CoA + 2 NADH + 2 H+ (R02081, EC 1.1.1.88). Catalysed by hydroxymethylglutaryl-CoA reductase: AQPE_1844.
  (R)-Mevalonate => (R)-5-Phosphomevalonate. ATP + (R)-Mevalonate <=> ADP + (R)-5-Phosphomevalonate (R02245, EC 2.7.1.36). Catalysed by mevalonate kinase: AQPE_1841.
  (R)-5-Diphosphomevalonate => Isopentenyl diphosphate. ATP + (R)-5-Diphosphomevalonate <=> ADP + Orthophosphate + Isopentenyl diphosphate + CO2 (R01121, EC 4.1.1.33). Catalysed by diphosphomevalonate decarboxylase: AQPE_1842.
  1-Hydroxy-2-methyl-2-butenyl 4-diphosphate => Dimethylallyl diphosphate. Dimethylallyl diphosphate + 2 Oxidized ferredoxin + H2O <=> 1-Hydroxy-2-methyl-2-butenyl 4-diphosphate + 2 Reduced ferredoxin + 2 H+ (R08210, EC 1.17.7.4). Catalysed by 4-hydroxy-3-methylbut-2-en-1-yl diphosphate reductase: AQPE_4831.
  trans,trans-Farnesyl diphosphate => di-trans,poly-cis-Undecaprenyl diphosphate. trans,trans-Farnesyl diphosphate + 8 Isopentenyl diphosphate <=> di-trans,poly-cis-Undecaprenyl diphosphate + 8 Diphosphate (R06447, EC 2.5.1.31). Catalysed by undecaprenyl diphosphate synthase: AQPE_4113.
  trans,trans-Farnesyl diphosphate => all-trans-Octaprenyl diphosphate. trans,trans-Farnesyl diphosphate + 5 Isopentenyl diphosphate <=> all-trans-Octaprenyl diphosphate + 5 Diphosphate (R09248, EC 2.5.1.90). Catalysed by octaprenyl-diphosphate synthase: AQPE_2329.
  S-Farnesyl protein => Protein C-terminal S-farnesyl-L-cysteine. S-Farnesyl protein + H2O <=> Protein C-terminal S-farnesyl-L-cysteine + Peptide (R09845, EC 3.4.24.84). Catalysed by STE24 endopeptidase: AQPE_3834.

Modules complete in this genome:
  C10-C20 isoprenoid biosynthesis, bacteria (M00364)
  C5 isoprenoid biosynthesis, non-mevalonate pathway (M00096)
